Valine, leucine and isoleucine biosynthesis in Candidatus Kinetoplastidibacterium galati TCC219
Subsystem of KBase model GCF_000340905.1, a genome-scale metabolic model of Candidatus Kinetoplastidibacterium galati TCC219. It holds 9 reactions and 6 genes.
The model file names no subsystems; reactions are grouped by the subsystem or pathway that their identifiers have in BiGG, VMH, KEGG or MetaCyc, so a group may be only a fragment of its pathway.

1. acetyl-CoA:3-methyl-2-oxobutanoate C-acetyltransferase (thioester-hydrolysing, carboxymethyl-forming), EC 2.3.3.13, 4.1.3.12
   H2O + Acetyl-CoA + 3-Methyl-2-oxobutanoate → CoA + H+ + 2-Isopropylmalate  (cytosol)
   Genes: ST1E_RS00045
   KEGG R01213

2. 2-Isopropylmalate hydro-lyase, EC 4.2.1.33
   2-Isopropylmalate ⇌ H2O + 2-Isopropylmaleate  (cytosol)
   Genes: ST1E_RS01155 or ST1E_RS01150 or (ST1E_RS01150 and ST1E_RS01155)
   KEGG R03968

3. 3-Isopropylmalate hydro-lyase, EC 4.2.1.33
   3-Isopropylmalate ⇌ H2O + 2-Isopropylmaleate  (cytosol)
   Genes: ST1E_RS01155 or ST1E_RS01150 or (ST1E_RS01150 and ST1E_RS01155)
   KEGG R04001

4. (S)-2-Aceto-2-hydroxybutanoate:NADP+ oxidoreductase (isomerizing), EC 1.1.1.86, 5.4.99.3
   2-Aceto-2-hydroxybutanoate ⇌ (R)-3-Hydroxy-3-methyl-2-oxopentanoate  (cytosol)
   Genes: ST1E_RS02635
   KEGG R05069

5. (R)-2,3-Dihydroxy-3-methylpentanoate:NADP+ oxidoreductase (isomerizing), EC 1.1.1.86
   NADP + 2,3-Dihydroxy-3-methylvalerate ⇌ NADPH + H+ + (R)-3-Hydroxy-3-methyl-2-oxopentanoate  (cytosol)
   Genes: ST1E_RS02635
   KEGG R05068

6. 3-Isopropylmalate:NAD+ oxidoreductase, EC 1.1.1.85
   NAD + 3-Isopropylmalate ⇌ NADH + H+ + 2-isopropyl-3-oxosuccinate  (cytosol)
   Genes: ST1E_RS01160
   KEGG R04426

7. (R)-2,3-Dihydroxy-3-methylpentanoate hydro-lyase, EC 4.2.1.9
   2,3-Dihydroxy-3-methylvalerate → H2O + 3MOP  (cytosol)
   Genes: ST1E_RS00405
   KEGG R05070

8. L-Isoleucine:NAD+ oxidoreductase(deaminating), EC 1.4.1.9
   NADH + NH3 + H+ + 3MOP → H2O + NAD + L-Isoleucine  (cytosol)
   KEGG R02196

9. (R)-2,3-Dihydroxy-3-methylbutanoate:NADP+ oxidoreductase (isomerizing), EC 1.1.1.86
   NADP + 2,3-Dihydroxy-isovalerate ⇌ NADPH + H+ + 2-Oxo-3-hydroxyisovalerate  (cytosol)
   Genes: ST1E_RS02635
   KEGG R04440